One subsystem of EMBL GEMs Roseivirga spongicola UST030701 084, a genome-scale metabolic model of Roseivirga spongicola UST030701 084: 5 reactions and 2 genes.
The model file names no subsystems; reactions are grouped by the subsystem or pathway that their identifiers have in BiGG, VMH, KEGG or MetaCyc, so a group may be only a fragment of its pathway.

1. 3-hydroxyacyl-CoA dehydratase (3-hydroxyisobutyryl-CoA) (mitochondria), EC 4.2.1.17
   H2O + 2-Methylprop-2-enoyl-CoA => (S)-3-Hydroxyisobutyryl-CoA  (cytosol)

2. 2 Methylprop 2 enoyl CoA  2 Methylbut 2 enoyl CoA, EC 4.2.1.17
   H2O + Trans-2-Methylbut-2-enoyl-CoA <=> (S)-3-Hydroxy-2-methylbutyryl-CoA  (cytosol)

3. 3 hydroxyacyl CoA dehydrogenase  2 Methylacetoacetyl CoA, EC 1.1.1.35
   Nicotinamide adenine dinucleotide + (S)-3-Hydroxy-2-methylbutyryl-CoA <=> H+ + Nicotinamide adenine dinucleotide - reduced + 2-Methyl-3-acetoacetyl-CoA  (cytosol)
   Genes: WP_068216987.1

4. 2-Methylacetyl-CoA thiolase, EC 2.3.1.9
   Coenzyme A + 2-Methyl-3-acetoacetyl-CoA => Acetyl-CoA + Propanoyl-CoA  (cytosol)
   Genes: WP_068216989.1

5. 2-oxoisovalerate dehydrogenase (acylating; 3-methyl-2-oxopentanoate), EC 1.2.1.25
   (S)-3-Methyl-2-oxopentanoate + Coenzyme A + Nicotinamide adenine dinucleotide => CO2 + Nicotinamide adenine dinucleotide - reduced + 2-Methylbutanoyl-CoA  (cytosol)

Subsystem: Valine, leucine and isoleucine degradation